A KEGG organism pathway
Organism: Candidatus Korarchaeum cryptofilum (Prokaryotes > Archaea > Thermoproteota > Korarchaeum)
The steps and any description are KEGG's general ones. This genome's genes are matched to them by orthology.
Only part of this genome's gene assignments is listed here.

## Reactions
* D-Glucose 1-phosphate => dTDP-glucose. dTTP + D-Glucose 1-phosphate <=> Diphosphate + dTDP-glucose (R02328, EC 2.7.7.24). Catalysed by UDP-N-acetylglucosamine diphosphorylase / glucose-1-phosphate thymidylyltransferase / UDP-N-acetylgalactosamine diphosphorylase / glucosamine-1-phosphate N-acetyltransferase / galactosamine-1-phosphate N-acetyltransferase: Kcr_1379.
* dTDP-glucose => dTDP-4-oxo-6-deoxy-D-glucose. dTDP-glucose <=> dTDP-4-oxo-6-deoxy-D-glucose + H2O (R06513, EC 4.2.1.46). Catalysed by dTDP-glucose 4,6-dehydratase: Kcr_0846.

The pathway described above: Acarbose and validamycin biosynthesis - Candidatus Korarchaeum cryptofilum
KEGG pathway kcr00525
Class: Metabolism > Biosynthesis of other secondary metabolites
